Fructose and mannose metabolism in Nitrososphaera viennensis EN76
Subsystem of KBase model GCF_000698785.1, a genome-scale metabolic model of Nitrososphaera viennensis EN76. It holds 4 reactions and 6 genes.
The model file names no subsystems; reactions are grouped by the subsystem or pathway that their identifiers have in BiGG, VMH, KEGG or MetaCyc, so a group may be only a fragment of its pathway.

1. D-Glucitol:NAD+ 2-oxidoreductase, EC 1.1.1.124, 1.1.1.138, 1.1.1.14
   NAD + Sorbitol <-> NADH + H+ + D-Fructose  (cytosol)
   Genes: NVIE_RS04160
   KEGG R00875

2. D-Mannose 6-phosphate 1,6-phosphomutase, EC 5.4.2.8
   D-mannose-6-phosphate <-> D-Mannose1-phosphate  (cytosol)
   Genes: NVIE_RS03290 and NVIE_RS07445 and glmM
   KEGG R01818

3. GTP:alpha-D-mannose-1-phosphate guanylyltransferase, EC 2.7.7.13
   GTP + D-Mannose1-phosphate <-> PPi + GDP-mannose  (cytosol)
   Genes: NVIE_RS02395 and NVIE_RS03290
   KEGG R00885

4. GDP:D-mannose-1-phosphate guanylyltransferase, EC 2.7.7.22
   GDP + D-Mannose1-phosphate <-> Phosphate + GDP-mannose  (cytosol)
   Genes: NVIE_RS10415
   KEGG R00883